One subsystem of EMBL GEMs Virgibacillus halodenitrificans PDB F2, a genome-scale metabolic model of Virgibacillus halodenitrificans PDB F2: 6 reactions and 2 genes.
The model file names no subsystems; reactions are grouped by the subsystem or pathway that their identifiers have in BiGG, VMH, KEGG or MetaCyc, so a group may be only a fragment of its pathway.

reaction | equation | compartment | EC | gene rule | PMID
Allantoinase | Allantoin + H2O => Allantoate + H+ | cytosol | 3.5.2.5 | iadA | -
Nitrate reductase (Ubiquinol-8) | Ubiquinol-8 [cytosol] + Nitrate [periplasm] => Ubiquinone-8 [cytosol] + H2O [periplasm] + Nitrite [periplasm] | several | - | - | -
Nitrite Reductase (Ubiquinole-8, periplasm) | 3 Ubiquinol-8 [cytosol] + 2 H+ [periplasm] + Nitrite [periplasm] => 3 Ubiquinone-8 [cytosol] + 2 H2O [periplasm] + Ammonium [periplasm] | several | - | - | -
Nitric oxide dioxygenase | Nicotinamide adenine dinucleotide - reduced + 2 Nitric oxide + 2 O2 => H+ + Nicotinamide adenine dinucleotide + 2 Nitrate | cytosol | 1.14.12.17 | hmpA | -
Nitric oxide dioxygenase | Nicotinamide adenine dinucleotide phosphate - reduced + 2 Nitric oxide + 2 O2 => H+ + Nicotinamide adenine dinucleotide phosphate + 2 Nitrate | cytosol | 1.14.12.17 | hmpA | -
Ureidoglycolate hydrolase | 2 H+ + H2O + (-)-Ureidoglycolate => CO2 + Glyoxylate + 2 Ammonium | cytosol | 3.5.3.19 | - | -

Genes: iadA, hmpA

Subsystem: Nitrogen metabolism